L-threonine degradation via oxydo-reductase pathway in Marinicella litoralis

Class: Amino-acid degradation. Proteins placed by automatic annotation (unreviewed entries).

Sub-pathway: glycine from L-threonine
Step 1 of 2: L-threonine 3-dehydrogenase (EC 1.1.1.103). Genes: tdh (C8D91_2309, A0A4R6XG88)
  L-threonine + NAD(+) = (2S)-2-amino-3-oxobutanoate + NADH + H(+) [RHEA:13161]
Step 2 of 2: glycine C-acetyltransferase (EC 2.3.1.29). Genes: kbl (C8D91_2310, A0A4R6XM78)
  glycine + acetyl-CoA = (2S)-2-amino-3-oxobutanoate + CoA [RHEA:20736]
